One subsystem of EMBL GEMs Gemmobacter aquatilis DSM 3857, a genome-scale metabolic model of Gemmobacter aquatilis DSM 3857: 5 reactions and 5 genes.
The model file names no subsystems; reactions are grouped by the subsystem or pathway that their identifiers have in BiGG, VMH, KEGG or MetaCyc, so a group may be only a fragment of its pathway.

reaction | equation | compartment | EC | gene rule | PMID
4-hydroxybutanoyl-CoA dehydratase | 4-Hydroxybutanoyl-CoA => H2O + Vinylacetyl-CoA | cytosol | - | WP_091301335.1 | -
R R  butanediol dehydrogenase | NAD+ + R R 2 3 Butanediol <=> H+ + NADH + R Acetoin | cytosol | 1.1.1.4 | WP_091303400.1 | -
Acetoin dehydrogenase | NAD+ + R Acetoin => H+ + NADH + Diacetyl | cytosol | 1.1.1.303 | WP_091303390.1 | -
Acetoin dehydrogenase | NADP+ + R Acetoin => H+ + NADPH + Diacetyl | cytosol | - | WP_091303390.1 | -
HCO3 equilibration reaction | CO2 + H2O <=> H+ + Bicarbonate | cytosol | 4.2.1.1 | WP_091302547.1 or WP_091303271.1 (can also be spontaneous) | -

Subsystem: Butanoate metabolism